Pathway: RNA polymerase - Balaenoptera acutorostrata scammoni (minke whale)
KEGG pathway bacu03020
Organism: Balaenoptera acutorostrata scammoni (minke whale) (Eukaryotes > Animals > Mammals > Artiodactyla)
The steps and any description are KEGG's general ones. This genome's genes are matched to them by orthology.
Class: Genetic Information Processing > Transcription

[Genes]
* POLR1A (103001645): RNA polymerase I subunit A [K02999; EC 2.7.7.6]
* POLR1H (103017831): DNA-directed RNA polymerase I subunit RPA12 [K03000]
* POLR1B (103007067): RNA polymerase I subunit B [K03002; EC 2.7.7.6]
* POLR1F (103000760): DNA-directed RNA polymerase I subunit RPA43 [K03004]
* POLR1E (103012017): DNA-directed RNA polymerase I subunit RPA49 [K03005]
* POLR2A (103005752): RNA polymerase II subunit A [K03006; EC 2.7.7.6]
* POLR2J (103014406): DNA-directed RNA polymerase II subunit RPB11-like [K03008]
* POLR2B (103005000): RNA polymerase II subunit B [K03010; EC 2.7.7.6]
* POLR2C (103002865): RNA polymerase II subunit C [K03011]
* POLR2D (103020416): RNA polymerase II subunit D [K03012]
* POLR2E (103001195): RNA polymerase II subunit E [K03013]
* POLR2F (102997557): RNA polymerase II subunit F [K03014]
* POLR2G (102998132): RNA polymerase II subunit G [K03015]
* POLR2H (103001378): RNA polymerase II subunit H [K03016]
* POLR2I (103002034): RNA polymerase II subunit I [K03017]
* 103015962: DNA-directed RNA polymerase II subunit RPB9-like [K03017]
* POLR3A (103019052): RNA polymerase III subunit A [K03018; EC 2.7.7.6]
* POLR3K (103012515): DNA-directed RNA polymerase III subunit RPC11 [K03019]
* POLR1D (103018134): DNA-directed RNA polymerases I and III subunit RPAC2 [K03020]
* POLR3B (103002400): RNA polymerase III subunit B [K03021; EC 2.7.7.6]
* POLR3H (103001778): DNA-directed RNA polymerase III subunit RPC8 [K03022]
* POLR3C (102999736): DNA-directed RNA polymerase III subunit RPC3 [K03023]
* POLR3GL (103007385): DNA-directed RNA polymerase III subunit RPC7 [K03024]
* POLR3G (103008896): DNA-directed RNA polymerase III subunit RPC7 [K03024]
* POLR3F (103004848): DNA-directed RNA polymerase III subunit RPC6 [K03025]
* POLR3D (103010821): DNA-directed RNA polymerase III subunit RPC4 [K03026]
* POLR1C (103006359): DNA-directed RNA polymerases I and III subunit RPAC1 [K03027]
* POLR3E (103021100): DNA-directed RNA polymerase III subunit RPC5 [K14721]
* POLR2M (103008365): DNA-directed RNA polymerase II subunit GRINL1A [K21987]
* CRCP (103014300): DNA-directed RNA polymerase III subunit RPC9 [K25304]
* POLR1G (103010529): DNA-directed RNA polymerase I subunit RPA34 [K25436]
